Organism: Bos taurus
Source: TargetScanHuman 8.0
Method: default predictions from seed matches in 3' UTRs; a lower score predicts stronger repression; sites lie in this species' sequence aligned to the human 3' UTR, and genes are matched by the human symbol

Cumulative weighted context++ score -0.4 or lower (8):
AP5S1, INHBE, TUBB2A, GLYCTK, TMEM221, SLC35E4, FHL3, SND1

Score from -0.4 to -0.2 (34):
KPNA1, ADORA1, SESTD1, H3-3B, TMEM185B, LBP, UBXN1, THRB, SKP1, ZNF75A, OST4, RNF169, ITSN1, RAB2A, QTMAN, ATOH7, TMT1B, PDE1B, GPX5, SUN1, METAP1, ORC2, STX5, SATB1, ASAH2B,
AC010441.1, RHOQ, PPP1R9B, TTC14, UBE2W, POMGNT1, PANK1, DTX4, FOSB

Score weaker than -0.2, or not scored (144):
ABHD13, ABHD4, AC012215.1, ACVR2B, AGFG1, AGO3, AMD1, ANKFY1, AP5M1, ASAH2, B3GALT5, BAG1, BLOC1S2, BZW1, C16orf72, C20orf112, C22orf46, CAPN5, CBX5, CCDC134, CCDC149, CCNP, CDK12, CELF2, CEP15,
CHIC1, CHST11, CISD3, CKAP5, CLCC1, CNGB3, COL13A1, CREB1, CSNK1G1, DCUN1D4, DPY19L1, DYRK1A, ELFN2, F10, FADS1, FANCD2, FIGN, FNDC3B, FYCO1, GFRA1, GLIPR2, GOLGA3, GPBP1, GPD1, GRIN2B,
GRIN3A, HCFC2, HCN3, HCN4, HGF, HNRNPU, HTRA3, INSR, IPO11, IPO5, ISCA2, ITGB3, ITPRIPL2, KCNC4, KCNJ13, KDM5C, KLF16, KLF3, KMT2D, LMAN1, LRRC31, MAPK10, MAPK4, MBTPS2, MED18,
MOCS2, MPPED1, NFIB, NOVA1, NRK, NT5DC3, NUFIP2, NXF1, OPHN1, PAQR4, PAX5, PDF, PDIA3, PDK2, PHETA1, PIGR, PKD1, PLXDC1, PLXNA1, POLH, PRC1, PRICKLE2, PRPF31, PRRT4, PSMD1,
PTGR3, RBFOX2, RIMS4, RNASEH2B, RP11-343C2.12, RRAGD, RTL5, RUNX1T1, SELENOK, SIPA1L3, SLC29A1, SLC35H1, SLC7A14, SLC9A5, SNX33, SP1, SPTBN1, SRGAP3, SSTR3, SYNPO2, SYPL2, SYT14, TEAD3, TENT4B, TFIP11,
TGFBR2, THSD7A, TLCD2, TM4SF18, TRAF3IP2, TRIM66, UNC5D, USH1G, WNT2B, WWTR1, YDJC, YWHAZ, ZBTB10, ZBTB47, ZBTB8A, ZFP36L2, ZFP91, ZNF629, ZNF652

microRNA family: miR-1224 (seed UGAGGAC)
Members: bta-miR-1224 GUGAGGACUCGGGAGGUGGAG
